Folate Metabolism in Pseudovibrio axinellae DSM 24994
Subsystem of EMBL GEMs Pseudovibrio axinellae DSM 24994, a genome-scale metabolic model of Pseudovibrio axinellae DSM 24994. It holds 12 reactions and 13 genes.
The model file names no subsystems; reactions are grouped by the subsystem or pathway that their identifiers have in BiGG, VMH, KEGG or MetaCyc, so a group may be only a fragment of its pathway.

- 7,8-Dihydrofolate + NADP+ <-> NADPH + Folate in the cytosol. Dihydrofolate reductase, encoded by WP_068002335.1.
- Glycolaldehyde + H2O + NAD+ -> Glycolate + 2 H+ + NADH in the cytosol. Glycolaldehyde dehydrogenase (EC 1.2.1.21), encoded by WP_068009317.1 or WP_068010086.1.
- ATP + 2 Amino 4 hydroxy 6 hydroxymethyl 7 8 dihydropteridine -> AMP + H+ + 2 Amino 4 hydroxy 6 hydroxymethyl 7 8 dihydropteridine diphosphate in the cytosol. 2-amino-4-hydroxy-6-hydroxymethyldihydropteridine diphosphokinase, encoded by WP_068007955.1.
- 4-Aminobenzoate + 2 Amino 4 hydroxy 6 hydroxymethyl 7 8 dihydropteridine diphosphate -> Dihydropteroate + Diphosphate in the cytosol. Dihydropteroate synthase (EC 2.5.1.15), encoded by WP_068007955.1 or WP_068007959.1.
- 5,10-Methylenetetrahydrofolate + NADP+ <-> 5,10-Methenyltetrahydrofolate + NADPH in the cytosol. Methylenetetrahydrofolate dehydrogenase (NADP) (EC 1.5.1.5), encoded by WP_068010050.1.
- H2O + 5,10-Methenyltetrahydrofolate <-> 10-Formyltetrahydrofolate + H+ in the cytosol. Methenyltetrahydrofolate cyclohydrolase (EC 3.5.4.9), encoded by WP_068010050.1.
- 10-Formyltetrahydrofolate + H2O -> Formate + H+ + 5,6,7,8-Tetrahydrofolate in the cytosol. Formyltetrahydrofolate deformylase (EC 3.5.1.10), encoded by WP_068008765.1 or WP_068009322.1 or WP_068010048.1.
- H2O + 5,10-Methenyltetrahydrofolate -> 5-Formyltetrahydrofolate + H+ in the cytosol. Tetrahydrofolate aminomethyltransferase (EC 2.1.2.10), encoded by WP_068008397.1.
- 5-Formyltetrahydrofolate + ATP -> ADP + 5,10-Methenyltetrahydrofolate + Phosphate in the cytosol. 5 formethyltetrahydrofolate cyclo ligase (EC 6.3.3.2), encoded by WP_068004240.1.
- 5,10-Methylenetetrahydrofolate + NAD+ -> 5,10-Methenyltetrahydrofolate + NADH in the cytosol. Methylenetetrahydrofolate dehydrogenase  NAD (EC 1.5.1.15), encoded by WP_068001291.1.
- 2 H+ + 5,10-Methylenetetrahydrofolate + NADH -> 5-Methyltetrahydrofolate + NAD+ in the cytosol. 5,10-methylenetetrahydrofolate reductase (NADH) (EC 1.5.1.20), encoded by WP_082825556.1.
- H+ + 5,10-Methylenetetrahydrofolate + NADH -> 5-Methyltetrahydrofolate + NAD+ in the cytosol. 5,10-methylenetetrahydrofolate reductase (NADH) (EC 1.5.1.20), encoded by WP_082825556.1.